Nucleotide metabolism > purines > GMP biosynthesis > GMP synthetase (GMPS)
Cardamine hirsuta, MapMan bin assignment (PLAZA 5.0)

Identifier: 6.1.2.3
Parent bin: Nucleotide metabolism > purines > GMP biosynthesis

Genes assigned to this bin (1):
- CARHR047680
